Protein lipoylation via endogenous pathway in Wolfiporia cocos MD-104 SS10

Class: Protein modification. Proteins placed by automatic annotation (unreviewed entries).

Sub-pathway: protein N(6)-(lipoyl)lysine from octanoyl-[acyl-carrier-protein]
Step 2 of 2: lipoyl synthase (EC 2.8.1.8). Genes: WOLCODRAFT_135167 (A0A2H3IU70)
  [[Fe-S] cluster scaffold protein carrying a second [4Fe-4S](2+) cluster] + N(6)-octanoyl-L-lysyl-[protein] + 2 oxidized [2Fe-2S]-[ferredoxin] + 2 S-adenosyl-L-methionine + 4 H(+) = [[Fe-S] cluster scaffold protein] + N(6)-[(R)-dihydrolipoyl]-L-lysyl-[protein] + 4 Fe(3+) + 2 hydrogen sulfide + 2 5'-deoxyadenosine + 2 L-methionine + 2 reduced [2Fe-2S]-[ferredoxin] [RHEA:16585]

Not placed at a step:
Other members. Genes: WOLCODRAFT_64216 (A0A2H3IV00)
